# Nitrogen metabolism - Bradyrhizobium barranii subsp. barranii
KEGG pathway bban00910
Organism: Bradyrhizobium barranii subsp. barranii (Prokaryotes > Bacteria > Alphaproteobacteria > Bradyrhizobium)
The steps and any description are KEGG's general ones. This genome's genes are matched to them by orthology.
Class: Metabolism > Energy metabolism

Assimilatory nitrate reduction, nitrate => ammonia (module M00531, complete in this genome)
1. Nitrate <=> Nitrite. Nitrite + Acceptor + H2O <=> Nitrate + Reduced acceptor (R00798, EC 1.7.99.-). Catalysed by assimilatory nitrate reductase catalytic subunit: J4G43_016165; nitrate reductase (cytochrome): napA (J4G43_010195); nitrate reductase (cytochrome), electron transfer subunit: J4G43_010190.
2. Nitrite => Ammonia. Ammonia + 2 H2O + 6 Oxidized ferredoxin <=> Nitrite + 6 Reduced ferredoxin + 6 H+ (R00790, EC 1.7.7.1). Catalysed by ferredoxin-nitrite reductase: J4G43_027490. Alternatively: Ammonia + 3 NAD+ + 2 H2O <=> Nitrite + 3 NADH + 3 H+ (R00787, EC 1.7.1.4). Catalysed by nitrite reductase [NAD(P)H] large subunit: J4G43_016160. Alternatively: Ammonia + 3 NADP+ + 2 H2O <=> Nitrite + 3 NADPH + 3 H+ (R00789, EC 1.7.1.4). Catalysed by nitrite reductase [NAD(P)H] large subunit: J4G43_016160.

Denitrification, nitrate => nitrogen (module M00529, partly present)
1. Nitrate <=> Nitrite. Reaction R00798 (J4G43_016165, napA, J4G43_010190), as in step 1 of module M00531.
  Alternative to step 1: Nitrate => Nitrite. 2 Ferrocytochrome + Nitrate <=> 2 Ferricytochrome + Nitrite + H2O (R03071, EC 1.9.6.1). Catalysed by nitrate reductase (cytochrome): napA.
2. Nitrite => Nitric oxide. Reaction R00783 or R00785. No gene is listed for this step.
3. Nitric oxide => Nitrous oxide. 2 Nitric oxide + 2 Ferrocytochrome c + 2 H+ <=> Nitrous oxide + 2 Ferricytochrome c + H2O (R00294, EC 1.7.2.5). Catalysed by nitric oxide reductase subunit C: J4G43_018590; nitric oxide reductase subunit B: J4G43_018595.
4. Nitrous oxide => Nitrogen. Reaction R02804. No gene is listed for this step.

Further reactions
  Nitrogen => Ammonia. 16 ATP + Nitrogen + 8 Reduced ferredoxin + 8 H+ + 16 H2O <=> 16 Orthophosphate + 16 ADP + 8 Oxidized ferredoxin + 2 Ammonia + Hydrogen (R05185, EC 1.18.6.1). Catalysed by nitrogenase molybdenum-iron protein alpha chain: nifD (J4G43_045280); nitrogenase iron protein NifH: nifH (J4G43_045160); nitrogenase molybdenum-iron protein beta chain: nifK (J4G43_045275).
  Ammonia => L-Glutamine. ATP + L-Glutamate + Ammonia <=> ADP + Orthophosphate + L-Glutamine (R00253, EC 6.3.1.2). Catalysed by glutamine synthetase: J4G43_003725, J4G43_023720, glnA (J4G43_029840).
  L-Glutamate <=> Ammonia. L-Glutamate + NAD+ + H2O <=> 2-Oxoglutarate + Ammonia + NADH + H+ (R00243, EC 1.4.1.2, 1.4.1.3). Catalysed by glutamate dehydrogenase (NAD(P)+): J4G43_022655; glutamate dehydrogenase: J4G43_004405.
  L-Glutamate <=> Ammonia. L-Glutamate + NADP+ + H2O <=> 2-Oxoglutarate + Ammonia + NADPH + H+ (R00248, EC 1.4.1.13, 1.4.1.3). Catalysed by glutamate dehydrogenase (NAD(P)+): J4G43_022655; glutamate synthase (NADPH) large chain: gltB (J4G43_007510); glutamate synthase (NADPH) small chain: J4G43_007505.
  L-Glutamine => L-Glutamate. 2 L-Glutamate + NADP+ <=> L-Glutamine + 2-Oxoglutarate + NADPH + H+ (R00114, EC 1.4.1.13). Catalysed by glutamate synthase (NADPH) large chain: gltB; glutamate synthase (NADPH) small chain: J4G43_007505.
  CO2 => HCO3-. HCO3- + H+ <=> CO2 + H2O (R10092, EC 4.2.1.1). Catalysed by carbonic anhydrase: J4G43_001875, J4G43_029320, J4G43_043615; carbonic anhydrase: J4G43_004085; carbonic anhydrase: J4G43_033470.
  HCO3- + Cyanate => Carbamate. Cyanate + H+ + HCO3- <=> CO2 + Carbamate (R03546, EC 4.2.1.104). Catalysed by cyanate lyase: cynS (J4G43_034325).
  2-Nitropropane => Nitrite. Ethylnitronate + Oxygen + Reduced FMN <=> Acetaldehyde + Nitrite + FMN + H2O (R00025, EC 1.13.12.16). Catalysed by nitronate monooxygenase: J4G43_006305, J4G43_006320, J4G43_020045, J4G43_030725, J4G43_030730.
  Formamide => Ammonia + Formate. Formamide + H2O <=> Formate + Ammonia (R00524, EC 3.5.1.49). Catalysed by formamidase: J4G43_051235.
  Nitrile => Ammonia. Nitrile + 2 H2O <=> Carboxylate + Ammonia (R00540, EC 3.5.5.1). Catalysed by nitrilase: J4G43_031105.
  Nitroalkane => Nitrite. Nitroalkane + H2O + Oxygen <=> Aldehyde + Nitrite + Hydrogen peroxide (R10388, EC 1.7.3.1). Catalysed by nitroalkane oxidase: J4G43_048315.
  Nitroalkane => Nitrite. Nitroalkane + H2O + Oxygen <=> Ketone + Nitrite + Hydrogen peroxide (R10389, EC 1.7.3.1). Catalysed by nitroalkane oxidase: J4G43_048315.

Other genes on the map
  J4G43_016150: MFS transporter [K02575]
  J4G43_016135: ABC transporter substrate-binding protein [K15576]
  ntrB (J4G43_016140): nitrate ABC transporter permease [K15577]
  J4G43_016145: ABC transporter ATP-binding protein [K15578; EC 7.3.2.4]

Modules complete in this genome
  Assimilatory nitrate reduction, nitrate => ammonia (M00531)
  Nitrogen fixation, nitrogen => ammonia (M00175)
